# Amino sugar and nucleotide sugar metabolism - Streptomyces decoyicus
KEGG pathway sdw00520
Organism: Streptomyces decoyicus (Prokaryotes > Bacteria > Actinomycetota > Streptomyces)
The steps and any description are KEGG's general ones. This genome's genes are matched to them by orthology.
Class: Metabolism > Glycan biosynthesis and metabolism

[UDP-MurNAc biosynthesis, Fru-6P => UDP-MurNAc (module M00995, complete in this genome)]
1) D-Fructose 6-phosphate => D-Glucosamine 6-phosphate. L-Glutamine + D-Fructose 6-phosphate <=> L-Glutamate + D-Glucosamine 6-phosphate (R00768, EC 2.6.1.16). Catalysed by glutamine---fructose-6-phosphate transaminase (isomerizing): glmS (K7C20_16445), glmS (K7C20_13315).
2) D-Glucosamine 6-phosphate <=> alpha-D-Glucosamine 1-phosphate. alpha-D-Glucosamine 1-phosphate <=> D-Glucosamine 6-phosphate (R02060, EC 5.4.2.10). Catalysed by phosphoglucosamine mutase: glmM (K7C20_16465).
3) alpha-D-Glucosamine 1-phosphate => N-Acetyl-alpha-D-glucosamine 1-phosphate. Acetyl-CoA + alpha-D-Glucosamine 1-phosphate <=> CoA + N-Acetyl-alpha-D-glucosamine 1-phosphate (R05332, EC 2.3.1.157). Catalysed by bifunctional UDP-N-acetylglucosamine pyrophosphorylase / glucosamine-1-phosphate N-acetyltransferase: glmU (K7C20_15240).
4) N-Acetyl-alpha-D-glucosamine 1-phosphate => UDP-N-acetyl-alpha-D-glucosamine. UTP + N-Acetyl-alpha-D-glucosamine 1-phosphate <=> Diphosphate + UDP-N-acetyl-alpha-D-glucosamine (R00416, EC 2.7.7.23). Catalysed by bifunctional UDP-N-acetylglucosamine pyrophosphorylase / glucosamine-1-phosphate N-acetyltransferase: glmU.
5) UDP-N-acetyl-alpha-D-glucosamine => UDP-N-acetyl-3-(1-carboxyvinyl)-D-glucosamine. Phosphoenolpyruvate + UDP-N-acetyl-alpha-D-glucosamine <=> UDP-N-acetyl-3-(1-carboxyvinyl)-D-glucosamine + Orthophosphate (R00660, EC 2.5.1.7). Catalysed by UDP-N-acetylglucosamine 1-carboxyvinyltransferase: K7C20_28390, murA (K7C20_14040).
6) UDP-N-acetyl-3-(1-carboxyvinyl)-D-glucosamine => UDP-N-acetylmuramate. UDP-N-acetylmuramate + NAD+ <=> UDP-N-acetyl-3-(1-carboxyvinyl)-D-glucosamine + NADH + H+ (R03191, EC 1.3.1.98). Catalysed by UDP-N-acetylmuramate dehydrogenase: K7C20_16735, K7C20_32420. Alternatively: UDP-N-acetylmuramate + NADP+ <=> UDP-N-acetyl-3-(1-carboxyvinyl)-D-glucosamine + NADPH + H+ (R03192, EC 1.3.1.98). Catalysed by UDP-N-acetylmuramate dehydrogenase: K7C20_16735, K7C20_32420.

[GDP-Man biosynthesis, Fru-6P => GDP-Man (module M01000, complete in this genome)]
1) D-Fructose 6-phosphate <=> D-Mannose 6-phosphate. D-Mannose 6-phosphate <=> D-Fructose 6-phosphate (R00772, EC 5.3.1.8). Catalysed by mannose-6-phosphate isomerase: manA (K7C20_14455).
2) D-Mannose 6-phosphate <=> D-Mannose 1-phosphate (R01818, EC 5.4.2.8). Catalysed by phosphomannomutase: K7C20_23355, K7C20_14470; mannose-1-phosphate guanylyltransferase / phosphomannomutase: K7C20_04300.
3) D-Mannose 1-phosphate <=> GDP-mannose. GTP + D-Mannose 1-phosphate <=> Diphosphate + GDP-mannose (R00885, EC 2.7.7.13). Catalysed by mannose-1-phosphate guanylyltransferase: K7C20_14520; mannose-1-phosphate guanylyltransferase / phosphomannomutase: K7C20_04300.

[UDP-Gal biosynthesis, Gal => UDP-Gal (module M00554, complete in this genome)]
1) alpha-D-Galactose => alpha-D-Galactose 1-phosphate. ATP + alpha-D-Galactose <=> ADP + alpha-D-Galactose 1-phosphate (R01092, EC 2.7.1.6). Catalysed by galactokinase: K7C20_31810, galK (K7C20_15310).
2) alpha-D-Galactose 1-phosphate <=> UDP-alpha-D-galactose. UDP-glucose + alpha-D-Galactose 1-phosphate <=> D-Glucose 1-phosphate + UDP-alpha-D-galactose (R00955, EC 2.7.7.12). Catalysed by UDPglucose--hexose-1-phosphate uridylyltransferase: galT (K7C20_15320).

[UDP-Glc biosynthesis, Glc => UDP-Glc (module M00549, partly present)]
1) alpha-D-Glucose => alpha-D-Glucose 6-phosphate. ATP + alpha-D-Glucose <=> ADP + alpha-D-Glucose 6-phosphate (R01786, EC 2.7.1.2). Catalysed by glucokinase: K7C20_21960, K7C20_29515, K7C20_05595, K7C20_10105. Alternatively: Polyphosphate + alpha-D-Glucose <=> Polyphosphate + alpha-D-Glucose 6-phosphate (R02189, EC 2.7.1.63). Catalysed by polyphosphate glucokinase: K7C20_24030.
2) alpha-D-Glucose 6-phosphate <=> D-Glucose 1-phosphate. Reaction R00959. No gene is listed for this step.
3) D-Glucose 1-phosphate <=> UDP-glucose. UTP + D-Glucose 1-phosphate <=> Diphosphate + UDP-glucose (R00289, EC 2.7.7.9). Catalysed by UTP--glucose-1-phosphate uridylyltransferase: galU (K7C20_15600).

[Further reactions]
- UDP-glucose => UDP-glucuronate. UDP-glucose + H2O + 2 NAD+ <=> UDP-glucuronate + 2 NADH + 2 H+ (R00286, EC 1.1.1.22). Catalysed by UDPglucose 6-dehydrogenase: K7C20_14585.
- UDP-glucose <=> UDP-alpha-D-galactose (R00291, EC 5.1.3.2). Catalysed by UDP-glucose 4-epimerase: K7C20_17375, galE (K7C20_14260), galE (K7C20_15315).
- D-Glucosamine 6-phosphate => D-Fructose 6-phosphate. D-Glucosamine 6-phosphate + H2O <=> D-Fructose 6-phosphate + Ammonia (R00765, EC 3.5.99.6). Catalysed by glucosamine-6-phosphate deaminase: nagB (K7C20_24760).
- Chitin => N-Acetyl-D-glucosamine. Chitin + H2O <=> N-Acetyl-D-glucosamine + Chitin (R01206, EC 3.2.1.14). Catalysed by chitinase: K7C20_33365, K7C20_35580, K7C20_23745.
- N-Acetyl-D-glucosamine 6-phosphate => D-Glucosamine 6-phosphate. N-Acetyl-D-glucosamine 6-phosphate + H2O <=> D-Glucosamine 6-phosphate + Acetate (R02059, EC 3.5.1.25). Catalysed by N-acetylglucosamine-6-phosphate deacetylase: nagA (K7C20_21955).
- N-Acetyl-D-glucosamine => N-Acetyl-D-glucosamine 6-phosphate. Protein N(pi)-phospho-L-histidine + N-Acetyl-D-glucosamine <=> Protein histidine + N-Acetyl-D-glucosamine 6-phosphate (R05199, EC 2.7.1.193). Catalysed by sugar PTS system EIIA component: K7C20_04325; N-acetylglucosamine PTS system EIICBA or EIICB component: K7C20_13795, K7C20_13800.
- Chitosan => D-Glucosaminide. Chitosan + H2O <=> D-Glucosaminide + Chitosan (R02833, EC 3.2.1.132). Catalysed by chitosanase: K7C20_29360.
- Chitin => Chitobiose. Chitin + H2O <=> Chitobiose + Chitin (R02334, EC 3.2.1.14). Catalysed by chitinase: K7C20_33365, K7C20_35580, K7C20_23745.
- Chitobiose => N-Acetyl-D-glucosamine. Chitobiose + H2O <=> 2 N-Acetyl-D-glucosamine (R00022, EC 3.2.1.52). Catalysed by beta-N-acetylhexosaminidase: K7C20_24755, K7C20_13195; hexosaminidase: K7C20_23120, K7C20_13305, K7C20_14005.
- N-Acetylmuramic acid 6-phosphate <=> N-Acetyl-D-glucosamine 6-phosphate. (R)-Lactate + N-Acetyl-D-glucosamine 6-phosphate <=> N-Acetylmuramic acid 6-phosphate + H2O (R08555, EC 4.2.1.126). Catalysed by N-acetylmuramic acid 6-phosphate etherase: murQ (K7C20_22050).
- N-Acetylmuramate => N-Acetylmuramic acid 6-phosphate. N-Acetylmuramate + Protein N(pi)-phospho-L-histidine <=> N-Acetylmuramic acid 6-phosphate + Protein histidine (R08559, EC 2.7.1.192). Catalysed by sugar PTS system EIIA component: K7C20_04325.
- alpha-D-Glucose 6-phosphate <=> beta-D-Fructose 6-phosphate (R02740, EC 5.3.1.9). Catalysed by glucose-6-phosphate isomerase: pgi (K7C20_09105).
- alpha-D-Glucose 6-phosphate <=> D-Fructose 6-phosphate (R13199, EC 5.3.1.9). Catalysed by glucose-6-phosphate isomerase: pgi.
- GDP-L-fucose <=> GDP-4-dehydro-6-deoxy-D-mannose. GDP-L-fucose + NADP+ <=> GDP-4-dehydro-6-deoxy-D-mannose + NADPH + H+ (R05692, EC 1.1.1.271). Catalysed by GDP-L-fucose synthase: K7C20_34990.
- D-Fructose => D-Fructose 6-phosphate. ATP + D-Fructose <=> ADP + D-Fructose 6-phosphate (R00760, EC 2.7.1.4). Catalysed by fructokinase: K7C20_09195.
- D-Glucose => alpha-D-Glucose 6-phosphate. Protein N(pi)-phospho-L-histidine + D-Glucose <=> Protein histidine + alpha-D-Glucose 6-phosphate (R02738, EC 2.7.1.199). Catalysed by sugar PTS system EIIA component: K7C20_04325.

[Other genes on the map]
- K7C20_23210: N-acetylneuraminate synthase family protein [K01654; EC 2.5.1.56]
- K7C20_16310: nucleotide sugar dehydrogenase [K13015; EC 1.1.1.136]
- gmd (K7C20_34985): GDP-mannose 4,6-dehydratase [K01711; EC 4.2.1.47]

[Modules complete in this genome]
- UDP-Gal biosynthesis, Gal => UDP-Gal (M00554)
- UDP-GlcNAc biosynthesis, prokaryotes, Fru-6P => UDP-GlcNAc (M00909)
- UDP-MurNAc biosynthesis, Fru-6P => UDP-MurNAc (M00995)
- GDP-Man biosynthesis, Fru-6P => GDP-Man (M01000)
